Organism: Talaromyces marneffei ATCC 18224. Proteins placed by automatic annotation (unreviewed entries).

Other members. Genes: PMAA_026850 (B6Q1H7), PMAA_038360 (B6Q2V5), PMAA_033900 (B6Q6B2), PMAA_025400 (B6Q6Z7), PMAA_036470 (B6Q8A4), PMAA_073000 (B6QA60), PMAA_066890 (B6QC91), PMAA_086620 (B6QGU6), PMAA_057710 (B6QLL1), PMAA_059490 (B6QM43), PMAA_040250 (B6QPW0), PMAA_040710 (B6QQ73), PMAA_004090 (B6QT77), PMAA_011940 (B6QVB5)

Pathway: protein ubiquitination (protein modification) in Talaromyces marneffei ATCC 18224.
